MapMan bin: Coenzyme metabolism > chlorophyll metabolism > chlorophyll biosynthesis > protochlorophyllide oxidoreductase (POR) activities
Species: Phyllostachys edulis
Database: MapMan bin assignment (PLAZA 5.0)
Identifier: 7.13.1.4
Parent bin: Coenzyme metabolism > chlorophyll metabolism > chlorophyll biosynthesis
Child terms with annotated genes: Coenzyme metabolism > chlorophyll metabolism > chlorophyll biosynthesis > protochlorophyllide oxidoreductase (POR) activities > light-dependent POR (4); Coenzyme metabolism > chlorophyll metabolism > chlorophyll biosynthesis > protochlorophyllide oxidoreductase (POR) activities > light-dependent POR chaperone (CPP1) (3)

Coenzyme metabolism > chlorophyll metabolism > chlorophyll biosynthesis > protochlorophyllide oxidoreductase (POR) activities > light-dependent POR (4):
- PH02Gene00303
- PH02Gene14847
- PH02Gene35988
- PH02Gene43754

Coenzyme metabolism > chlorophyll metabolism > chlorophyll biosynthesis > protochlorophyllide oxidoreductase (POR) activities > light-dependent POR chaperone (CPP1) (3):
- PH02Gene23989
- PH02Gene22470
- PH02Gene21477
